folate transformations II

Organism: Prunus avium
Source: SweetcherryCyc enzyme list, placed on PMN pathways by enzyme name (computationally predicted pathway/genome database)

Identifier: PWY-3841
Pathway class: Folate Transformations
Evidence in the reference record: computational

Summary (from the reference record of this pathway):
General information: The formation of the formyl and methyl derivatives of tetrahydrofolate (vitamin B9) (tetrahydrofolate biosynthesis II) directly involved in or representing sidesteps of the biosynthesis of this vital cofactors [PMID 9190084] [PMID 10785666] is displayed in this pathway. Folates are involved in a wide range of key metabolic functions in plants [PMID 11960743] [PMID 12644692] mediating fluxes through C1-pathways with a high demand for methylated compounds such as secondary metabolites [PMID 11337394]. Plants prefer the polyglutamylated forms of folates (compare folate polyglutamylation, folate polyglutamylation II) since the turnover rate of those compounds is markedly increased [PMID 9190084] and meets the high demands for folates as observed in plants [PMID 11960743]. In addition the conjugated forms of folate facilitate the retention of the vitamin within the cell and its subcellular compartments [PMID 1916088]. The plant enzymes involved in this pathway, although essentially catalyzing the same steps, have been found to differ in many regards from their bacterial counterparts [PMID 9190084] [PMID 14745019] [PMID 15500462]. Special information: Folates are tripartite molecules and are made up of pterin, p-aminobenzoate (pPABA) and glutamate moieties. The one-carbon units are either attached to the N-5 of the pterin moietie, to the N-10 of the pPAPA moiety or are brigded in between those two (e.g. 5,10-methenyl or methylene-THF). The different forms of folates are jointly connected and easily convertible into each other through a tight network of reactions (folate transformations I). Most of the enzymes have been identified in plants but some of them such as the formyltetrahydrofolate deformylase, presumably involved in the mutual conversion of tetrahydrofolate and its 10-formyl derivative remain to be demonstrated. Among the many folates (6S)-5-formyl-tetrahydrofolate mono-L-glutamate is the most enigmatic compound involved in the folate biosynthesis. (6S)-5-formyl-tetrahydrofolate mono-L-glutamate is the only folate derivative that does not serve as a cofactor in the C1-metabolism, but it is the most frequent and stable form of folates found in plants [PMID 8480361]. Moreover, (6S)-5-formyl-tetrahydrofolate mono-L-glutamate is known to inhibit most of the folate dependent enzymes at physiological concentrations. The biological role of this compound is still poorly understood but it has been discussed as factor involved in the regulation of essential biosynthetic steps such as the formation of serine during photorespiration [PMID 15888445] [PMID 12207015]. The complete set of folate enzymes is only present in mitochondria. However, the recent discovery that folylpolyglutamate synthases are present in cytosol, mitochondria and plastids with each of them encoded by a different gene in Arabidopsis thaliana [PMID 11752472] points to the fact that at least parts of the pathway can be carried out independently in those compartments. Interestingly, the enzyme hydrolyzing the polyglutamylated folates (γ-glutamyl hydrolase) has been found to be an extracellular enzyme in plants [PMID 8912628]. Consequently, the transport and exact conversion of folates and their derivatives within the different cell compartments and their regulation pattern remains to be clarified before successfully attempting the endeavor to genetically engineer this pathway.

Steps:
1. L-serine + a tetrahydrofolate <=> glycine + a 5,10-methylenetetrahydrofolate + H2O (EC 2.1.2.1; GLYOHMETRANS-RXN)
   enzyme: 5,10-methylenetetrahydrofolate:glycine hydroxymethyltransferase, encoded by PAV_SC0006091.1_G010.1.MK, PAV_SC0000100.1_G410.1.MK, PAV_SC0001423.1_G070.1.MK, PAV_SC0002055.1_G240.1.MK, PAV_CO4023041.1_G010.1.MK, PAV_SC0002327.1_G390.1.MK, PAV_SC0000030.1_G830.1.MK, PAV_SC0000030.1_G840.1.MK, PAV_SC0004578.1_G090.1.MK
   follows step 3, 6
2. a 5,10-methylenetetrahydrofolate + dUMP => dTMP + a 7,8-dihydrofolate (EC 2.1.1.45; THYMIDYLATESYN-RXN)
   enzyme: thymidylate synthase, encoded by PAV_SC0001518.1_G040.1.MK
   follows step 4
3. a 7,8-dihydrofolate + NADPH + H+ => a tetrahydrofolate + NADP+ (EC 1.5.1.3; DIHYDROFOLATEREDUCT-RXN)
   enzyme: dihydrofolate reductase, encoded by PAV_SC0000815.1_G010.1.MK, PAV_SC0001518.1_G040.1.MK, PAV_SC0000257.1_G710.1.MK
4. glycine + a tetrahydrofolate + NAD+ => a 5,10-methylenetetrahydrofolate + ammonium + CO2 + NADH (EC 1.4.1.27; GCVMULTI-RXN)
   enzyme: gcv system, encoded by PAV_SC0001543.1_G100.1.MK
   follows step 6
5. a 5,10-methylenetetrahydrofolate + H+ + NADH => a 5-methyltetrahydrofolate + NAD+ (EC 1.5.1.20; 1.5.1.20-RXN)
   enzyme: 5,10-methylenetetrahydrofolate reductase, encoded by PAV_SC0000557.1_G130.1.MK
   follows step 1
6. L-homocysteine + a 5-methyltetrahydrofolate => L-methionine + a tetrahydrofolate (EC 2.1.1.13; HOMOCYSMETB12-RXN)
   no enzyme is linked to this step in the database
7. a tetrahydrofolate + ATP + formate <=> an N10-formyltetrahydrofolate + ADP + phosphate (EC 6.3.4.3; FORMATETHFLIG-RXN)
   enzyme: formate:tetrahydropteroylpolyglutamate ligase, encoded by PAV_SC0000909.1_G240.1.MK, PAV_SC0000909.1_G250.1.MK
8. a 5,10-methylenetetrahydrofolate + NADP+ <=> a 5,10-methenyltetrahydrofolate + NADPH (EC 1.5.1.5; METHYLENETHFDEHYDROG-NADP-RXN)
   enzyme: methylenetetrahydrofolate dehydrogenase, encoded by PAV_SC0000675.1_G370.1.MK, PAV_SC0000848.1_G780.1.MK, PAV_SC0000977.1_G540.1.MK, PAV_SC0000977.1_G620.1.MK, PAV_SC0001699.1_G500.1.MK, PAV_SC0004467.1_G140.1.MK
   follows step 1, 4
9. a (6S)-5-formyltetrahydrofolate + ATP => a 5,10-methenyltetrahydrofolate + ADP + phosphate (EC 6.3.3.2; 5-FORMYL-THF-CYCLO-LIGASE-RXN)
   enzyme: 5-formyltetrahydrofolate cyclo-ligase, encoded by PAV_SC0000054.1_G570.1.MK, PAV_CO3992551.1_G010.1.MK, PAV_SC0000259.1_G580.1.MK, PAV_CO4025677.1_G010.1.BR
   follows step 10
10. a 5,10-methenyltetrahydrofolate + H2O => a (6S)-5-formyltetrahydrofolate + H+ (RXN-6321)
   no enzyme is linked to this step in the database
   follows step 8
11. a 5,10-methenyltetrahydrofolate + H2O <=> an N10-formyltetrahydrofolate + H+ (EC 3.5.4.9; METHENYLTHFCYCLOHYDRO-RXN)
   enzyme: methenyltetrahydrofolate cyclohydrolase, encoded by PAV_SC0000675.1_G370.1.MK, PAV_SC0000848.1_G780.1.MK, PAV_SC0000977.1_G540.1.MK, PAV_SC0000977.1_G620.1.MK, PAV_SC0001699.1_G500.1.MK, PAV_SC0004467.1_G140.1.MK
   follows step 9, 8

Genes (26): PAV_SC0006091.1_G010.1.MK, SHM4, PAV_SC0001423.1_G070.1.MK, PAV_SC0002055.1_G240.1.MK, SHM1, PAV_SC0002327.1_G390.1.MK, PAV_SC0000030.1_G830.1.MK, PAV_SC0000030.1_G840.1.MK, PAV_SC0004578.1_G090.1.MK, PAV_SC0001518.1_G040.1.MK, PAV_SC0000815.1_G010.1.MK, PAV_SC0000257.1_G710.1.MK, PAV_SC0001543.1_G100.1.MK, PAV_SC0000557.1_G130.1.MK, PAV_SC0000909.1_G240.1.MK, PAV_SC0000909.1_G250.1.MK, PAV_SC0000675.1_G370.1.MK, PAV_SC0000848.1_G780.1.MK, PAV_SC0000977.1_G540.1.MK, PAV_SC0000977.1_G620.1.MK, PAV_SC0001699.1_G500.1.MK, PAV_SC0004467.1_G140.1.MK, PAV_SC0000054.1_G570.1.MK, PAV_CO3992551.1_G010.1.MK, PAV_SC0000259.1_G580.1.MK, PAV_CO4025677.1_G010.1.BR
